Organism: Methanoregula formicica SMSP. Proteins placed by automatic annotation (unreviewed entries).

Sub-pathway: (R,R)-butane-2,3-diol from pyruvate
Step 2 of 3: acetolactate decarboxylase (EC 4.1.1.5). Genes: Metfor_2901 (L0HJB7)
  (2S)-2-acetolactate + H(+) = (R)-acetoin + CO2 [RHEA:21580]

Pathway: (R,R)-butane-2,3-diol biosynthesis (polyol metabolism) in Methanoregula formicica SMSP.
